# Purine metabolism - Salinivibrio kushneri
KEGG pathway sks00230
Organism: Salinivibrio kushneri (Prokaryotes > Bacteria > other Gammaproteobacteria > Salinivibrio)
Projected from a reference pathway through KEGG orthologs, so not all of it need apply to this organism.
Class: Metabolism > Nucleotide metabolism

De novo purine biosynthesis, PRPP + glutamine => IMP (module M00048, complete in this genome)
(1) 5-Phospho-alpha-D-ribose 1-diphosphate + L-Glutamine => 5-Phosphoribosylamine. 5-Phosphoribosylamine + Diphosphate + L-Glutamate <=> L-Glutamine + 5-Phospho-alpha-D-ribose 1-diphosphate + H2O (R01072, EC 2.4.2.14). Catalysed by amidophosphoribosyltransferase: purF (FCN78_09485).
(2) 5-Phosphoribosylamine => 5'-Phosphoribosylglycinamide. ATP + 5-Phosphoribosylamine + Glycine <=> ADP + Orthophosphate + 5'-Phosphoribosylglycinamide (R04144, EC 6.3.4.13). Catalysed by phosphoribosylamine---glycine ligase: purD (FCN78_12175).
(3) 5'-Phosphoribosylglycinamide => 5'-Phosphoribosyl-N-formylglycinamide. 10-Formyltetrahydrofolate + 5'-Phosphoribosylglycinamide <=> Tetrahydrofolate + 5'-Phosphoribosyl-N-formylglycinamide (R04325, EC 2.1.2.2). Catalysed by phosphoribosylglycinamide formyltransferase 1: purN (FCN78_03495).
(4) 5'-Phosphoribosyl-N-formylglycinamide => 2-(Formamido)-N1-(5'-phosphoribosyl)acetamidine. ATP + 5'-Phosphoribosyl-N-formylglycinamide + L-Glutamine + H2O <=> ADP + Orthophosphate + 2-(Formamido)-N1-(5'-phosphoribosyl)acetamidine + L-Glutamate (R04463, EC 6.3.5.3). Catalysed by phosphoribosylformylglycinamidine synthase: purL (FCN78_10005).
(5) 2-(Formamido)-N1-(5'-phosphoribosyl)acetamidine => Aminoimidazole ribotide. ATP + 2-(Formamido)-N1-(5'-phosphoribosyl)acetamidine <=> ADP + Orthophosphate + Aminoimidazole ribotide (R04208, EC 6.3.3.1). Catalysed by phosphoribosylformylglycinamidine cyclo-ligase: purM (FCN78_03500).
(6) Aminoimidazole ribotide => 5-Carboxyamino-1-(5-phospho-D-ribosyl)imidazole. ATP + Aminoimidazole ribotide + HCO3- <=> ADP + Orthophosphate + 5-Carboxyamino-1-(5-phospho-D-ribosyl)imidazole (R07404, EC 6.3.4.18). Catalysed by 5-(carboxyamino)imidazole ribonucleotide synthase: FCN78_12850.
(7) 5-Carboxyamino-1-(5-phospho-D-ribosyl)imidazole <=> 1-(5-Phospho-D-ribosyl)-5-amino-4-imidazolecarboxylate (R07405, EC 5.4.99.18). Catalysed by 5-(carboxyamino)imidazole ribonucleotide mutase: purE (FCN78_12845).
(8) 1-(5-Phospho-D-ribosyl)-5-amino-4-imidazolecarboxylate <=> 1-(5'-Phosphoribosyl)-5-amino-4-(N-succinocarboxamide)-imidazole. ATP + 1-(5-Phospho-D-ribosyl)-5-amino-4-imidazolecarboxylate + L-Aspartate <=> ADP + Orthophosphate + 1-(5'-Phosphoribosyl)-5-amino-4-(N-succinocarboxamide)-imidazole (R04591, EC 6.3.2.6). Catalysed by phosphoribosylaminoimidazole-succinocarboxamide synthase: purC (FCN78_03775).
(9) 1-(5'-Phosphoribosyl)-5-amino-4-(N-succinocarboxamide)-imidazole <=> 1-(5'-Phosphoribosyl)-5-amino-4-imidazolecarboxamide. 1-(5'-Phosphoribosyl)-5-amino-4-(N-succinocarboxamide)-imidazole <=> Fumarate + 1-(5'-Phosphoribosyl)-5-amino-4-imidazolecarboxamide (R04559, EC 4.3.2.2). Catalysed by adenylosuccinate lyase: purB (FCN78_09035).
(10) 1-(5'-Phosphoribosyl)-5-amino-4-imidazolecarboxamide => 1-(5'-Phosphoribosyl)-5-formamido-4-imidazolecarboxamide. 10-Formyltetrahydrofolate + 1-(5'-Phosphoribosyl)-5-amino-4-imidazolecarboxamide <=> Tetrahydrofolate + 1-(5'-Phosphoribosyl)-5-formamido-4-imidazolecarboxamide (R04560, EC 2.1.2.3). Catalysed by phosphoribosylaminoimidazolecarboxamide formyltransferase / IMP cyclohydrolase: purH (FCN78_12170).
(11) 1-(5'-Phosphoribosyl)-5-formamido-4-imidazolecarboxamide <=> IMP. IMP + H2O <=> 1-(5'-Phosphoribosyl)-5-formamido-4-imidazolecarboxamide (R01127, EC 3.5.4.10). Catalysed by phosphoribosylaminoimidazolecarboxamide formyltransferase / IMP cyclohydrolase: purH.

Guanine ribonucleotide biosynthesis, IMP => GDP,GTP (module M00050, complete in this genome)
(1) IMP => Xanthosine 5'-phosphate. IMP + NAD+ + H2O <=> Xanthosine 5'-phosphate + NADH + H+ (R01130, EC 1.1.1.205). Catalysed by IMP dehydrogenase: guaB (FCN78_10055).
(2) Xanthosine 5'-phosphate => GMP. ATP + Xanthosine 5'-phosphate + Ammonia <=> AMP + Diphosphate + GMP (R01230, EC 6.3.5.2). Catalysed by GMP synthase (glutamine-hydrolysing): guaA (FCN78_10050), FCN78_15515. Alternatively: ATP + Xanthosine 5'-phosphate + L-Glutamine + H2O <=> AMP + Diphosphate + GMP + L-Glutamate (R01231, EC 6.3.5.2). Catalysed by GMP synthase (glutamine-hydrolysing): guaA, FCN78_15515.
(3) GMP <=> GDP. ATP + GMP <=> ADP + GDP (R00332, EC 2.7.4.8). Catalysed by guanylate kinase: FCN78_00605.
(4) GDP <=> GTP. ATP + GDP <=> ADP + GTP (R00330, EC 2.7.4.6). Catalysed by nucleoside-diphosphate kinase: FCN78_10105.

Adenine ribonucleotide biosynthesis, IMP => ADP,ATP (module M00049, complete in this genome)
(1) IMP => N6-(1,2-Dicarboxyethyl)-AMP. GTP + IMP + L-Aspartate <=> GDP + Orthophosphate + N6-(1,2-Dicarboxyethyl)-AMP (R01135, EC 6.3.4.4). Catalysed by adenylosuccinate synthase: FCN78_11760.
(2) N6-(1,2-Dicarboxyethyl)-AMP => AMP. N6-(1,2-Dicarboxyethyl)-AMP <=> Fumarate + AMP (R01083, EC 4.3.2.2). Catalysed by adenylosuccinate lyase: purB.
(3) AMP <=> ADP. ATP + AMP <=> 2 ADP (R00127, EC 2.7.4.3). Catalysed by adenylate kinase: FCN78_04595.
(4) ADP <=> ATP. ATP + NDP <=> ADP + Nucleoside triphosphate (R00331, EC 2.7.4.6). Catalysed by nucleoside-diphosphate kinase: FCN78_10105.

Deoxyribonucleotide biosynthesis, ADP/GDP/CDP/UDP => dATP/dGTP/dCTP/dUTP (module M00053, complete in this genome)
(1) ADP => dADP. dADP + Thioredoxin disulfide + H2O <=> Thioredoxin + ADP (R02017, EC 1.17.4.1). Catalysed by ribonucleoside-diphosphate reductase alpha chain: nrdA (FCN78_05030); ribonucleoside-diphosphate reductase beta chain: nrdB (FCN78_05025).
(2) dADP <=> dATP. ATP + dADP <=> ADP + dATP (R01137, EC 2.7.4.6). Catalysed by nucleoside-diphosphate kinase: FCN78_10105.
(3) New starting compound: GDP => dGDP. dGDP + Thioredoxin disulfide + H2O <=> GDP + Thioredoxin (R02019, EC 1.17.4.1). Catalysed by ribonucleoside-diphosphate reductase alpha chain: nrdA; ribonucleoside-diphosphate reductase beta chain: nrdB.
(4) dGDP <=> dGTP. ATP + dGDP <=> ADP + dGTP (R01857, EC 2.7.4.6). Catalysed by nucleoside-diphosphate kinase: FCN78_10105.
(5) New starting compound: CDP => dCDP. dCDP + Thioredoxin disulfide + H2O <=> Thioredoxin + CDP (R02024, EC 1.17.4.1). Catalysed by ribonucleoside-diphosphate reductase alpha chain: nrdA; ribonucleoside-diphosphate reductase beta chain: nrdB.
(6) dCDP => dCTP. ATP + dCDP <=> ADP + dCTP (R02326, EC 2.7.4.6). Catalysed by nucleoside-diphosphate kinase: FCN78_10105.
(7) New starting compound: UDP => dUDP. dUDP + Thioredoxin disulfide + H2O <=> Thioredoxin + UDP (R02018, EC 1.17.4.1). Catalysed by ribonucleoside-diphosphate reductase alpha chain: nrdA; ribonucleoside-diphosphate reductase beta chain: nrdB.
(8) dUDP => dUTP. ATP + dUDP <=> ADP + dUTP (R02331, EC 2.7.4.6). Catalysed by nucleoside-diphosphate kinase: FCN78_10105.

Adenine ribonucleotide degradation, AMP => Urate (module M00958, partly present)
(1) AMP => IMP. Reaction R00181. No gene is listed for this step.
(2) IMP => Inosine. IMP + H2O <=> Inosine + Orthophosphate (R01126, EC 3.1.3.5). Catalysed by 5'-nucleotidase: FCN78_13335; 5'/3'-nucleotidase: surE (FCN78_02810); 5'-nucleotidase / UDP-sugar diphosphatase: FCN78_03980.
(3) From the substrate of step 1: AMP => Adenosine. AMP + H2O <=> Adenosine + Orthophosphate (R00183, EC 3.1.3.5). Catalysed by 5'-nucleotidase: FCN78_13335; 5'/3'-nucleotidase: surE; 5'-nucleotidase / UDP-sugar diphosphatase: FCN78_03980.
(4) Adenosine => Inosine. Adenosine + H2O <=> Inosine + Ammonia (R01560, EC 3.5.4.4). Catalysed by adenosine deaminase: FCN78_12555; purine-nucleoside/S-methyl-5'-thioadenosine phosphorylase / adenosine deaminase: pgeF (FCN78_11950).
(5) Inosine <=> Hypoxanthine. Inosine + Orthophosphate <=> Hypoxanthine + alpha-D-Ribose 1-phosphate (R01863, EC 2.4.2.1). Catalysed by purine-nucleoside phosphorylase: deoD (FCN78_14705); purine-nucleoside/S-methyl-5'-thioadenosine phosphorylase / adenosine deaminase: pgeF.
(6) Hypoxanthine => Xanthine. Reaction R01768 or R01769. No gene is listed for this step.
(7) Xanthine => Urate. Reaction R02103 or R02107. No gene is listed for this step.

Guanine ribonucleotide degradation, GMP => Urate (module M00959, partly present)
(1) GMP => Guanosine. GMP + H2O <=> Guanosine + Orthophosphate (R01227, EC 3.1.3.5). Catalysed by 5'-nucleotidase: FCN78_13335; 5'/3'-nucleotidase: surE; 5'-nucleotidase / UDP-sugar diphosphatase: FCN78_03980.
(2) Guanosine <=> Guanine. Guanosine + Orthophosphate <=> Guanine + alpha-D-Ribose 1-phosphate (R02147, EC 2.4.2.1). Catalysed by purine-nucleoside phosphorylase: deoD; purine-nucleoside/S-methyl-5'-thioadenosine phosphorylase / adenosine deaminase: pgeF.
(3) Guanine => Xanthine. Reaction R01676. No gene is listed for this step.
(4) Xanthine => Urate. Reaction R02103 or R02107. No gene is listed for this step.

Further reactions
  D-Ribose 5-phosphate => 5-Phospho-alpha-D-ribose 1-diphosphate. ATP + D-Ribose 5-phosphate <=> AMP + 5-Phospho-alpha-D-ribose 1-diphosphate (R01049, EC 2.7.6.1). Catalysed by ribose-phosphate pyrophosphokinase: FCN78_03930.
  1-(5'-Phosphoribosyl)-5-amino-4-imidazolecarboxamide <=> 5-Amino-4-imidazolecarboxyamide. 1-(5'-Phosphoribosyl)-5-amino-4-imidazolecarboxamide + Diphosphate <=> 5-Amino-4-imidazolecarboxyamide + 5-Phospho-alpha-D-ribose 1-diphosphate (R04378, EC 2.4.2.7). Catalysed by adenine phosphoribosyltransferase: FCN78_04570.
  AMP => Adenine. AMP + H2O <=> Adenine + D-Ribose 5-phosphate (R00182, EC 3.2.2.4). Catalysed by pyrimidine/purine-5'-nucleotide nucleosidase: FCN78_03175.
  Hypoxanthine => IMP. IMP + Diphosphate <=> Hypoxanthine + 5-Phospho-alpha-D-ribose 1-diphosphate (R01132, EC 2.4.2.8). Catalysed by hypoxanthine phosphoribosyltransferase: hpt (FCN78_02295).
  Adenine <=> Deoxyadenosine. Deoxyadenosine + Orthophosphate <=> Adenine + 2-Deoxy-D-ribose 1-phosphate (R02557, EC 2.4.2.1). Catalysed by purine-nucleoside phosphorylase: deoD.
  dAMP <=> dADP. ATP + dAMP <=> ADP + dADP (R01547, EC 2.7.4.3). Catalysed by adenylate kinase: FCN78_04595.
  dAMP <=> Deoxyadenosine. dAMP + H2O <=> Deoxyadenosine + Orthophosphate (R02088, EC 3.1.3.5, 3.1.3.89). Catalysed by 5'-nucleotidase: FCN78_13335; 5'/3'-nucleotidase: surE; 5'-deoxynucleotidase: FCN78_09410; 5'-nucleotidase / UDP-sugar diphosphatase: FCN78_03980.
  Deoxyadenosine => Deoxyinosine. Deoxyadenosine + H2O <=> Deoxyinosine + Ammonia (R02556, EC 3.5.4.4). Catalysed by adenosine deaminase: FCN78_12555.
  Deoxyinosine <=> Hypoxanthine. Deoxyinosine + Orthophosphate <=> Hypoxanthine + 2-Deoxy-D-ribose 1-phosphate (R02748, EC 2.4.2.1). Catalysed by purine-nucleoside phosphorylase: deoD.
  AMP <=> Adenine. AMP + Diphosphate <=> Adenine + 5-Phospho-alpha-D-ribose 1-diphosphate (R00190, EC 2.4.2.7). Catalysed by adenine phosphoribosyltransferase: FCN78_04570.
  Inosine <=> IMP. ATP + Inosine <=> ADP + IMP (R01131, EC 2.7.1.73). Catalysed by inosine kinase: FCN78_04605.
  Adenosine <=> Adenine. Adenosine + Orthophosphate <=> Adenine + alpha-D-Ribose 1-phosphate (R01561, EC 2.4.2.1). Catalysed by purine-nucleoside phosphorylase: deoD; purine-nucleoside/S-methyl-5'-thioadenosine phosphorylase / adenosine deaminase: pgeF.
  Xanthine => Xanthosine 5'-phosphate. Xanthosine 5'-phosphate + Diphosphate <=> Xanthine + 5-Phospho-alpha-D-ribose 1-diphosphate (R02142, EC 2.4.2.22, 2.4.2.8). Catalysed by hypoxanthine phosphoribosyltransferase: hpt; xanthine phosphoribosyltransferase: FCN78_03635.
  Xanthosine 5'-phosphate => Xanthosine. Xanthosine 5'-phosphate + H2O <=> Xanthosine + Orthophosphate (R02719, EC 3.1.3.5). Catalysed by 5'-nucleotidase: FCN78_13335; 5'/3'-nucleotidase: surE; 5'-nucleotidase / UDP-sugar diphosphatase: FCN78_03980.
  Xanthosine <=> Xanthine. Xanthosine + Orthophosphate <=> Xanthine + alpha-D-Ribose 1-phosphate (R02297, EC 2.4.2.1). Catalysed by purine-nucleoside phosphorylase: deoD.
  Carbamoyl phosphate => HCO3- + Ammonia. ATP + Ammonia + HCO3- <=> ADP + Carbamoyl phosphate + H2O (R00150, EC 2.7.2.2). Catalysed by carbamate kinase: arcC (FCN78_11155).
  P1,P4-Bis(5'-adenosyl)tetraphosphate => ADP. P1,P4-Bis(5'-adenosyl)tetraphosphate + H2O <=> 2 ADP (R00125, EC 3.6.1.41). Catalysed by bis(5'-nucleosyl)-tetraphosphatase (symmetrical): apaH (FCN78_11435).
  ATP => AMP. ATP + H2O <=> AMP + Diphosphate (R00087, EC 3.6.1.9). Catalysed by nucleoside triphosphate diphosphatase: mazG (FCN78_02775).
  ATP => 3',5'-Cyclic AMP. ATP <=> 3',5'-Cyclic AMP + Diphosphate (R00089, EC 4.6.1.1). Catalysed by adenylate cyclase, class 1: FCN78_12685.
  3',5'-Cyclic AMP => AMP. 3',5'-Cyclic AMP + H2O <=> AMP (R00191, EC 3.1.4.53). Catalysed by 3',5'-cyclic-AMP phosphodiesterase: cpdA (FCN78_11200).
  ATP => dATP. ATP + Formate <=> dATP + CO2 + H2O (R11634, EC 1.1.98.6). Catalysed by ribonucleoside-triphosphate reductase (formate): nrdD (FCN78_13270).
  GMP <=> Guanosine. ATP + Guanosine <=> ADP + GMP (R01228, EC 2.7.1.73). Catalysed by inosine kinase: FCN78_04605.
  Guanine => GMP. GMP + Diphosphate <=> Guanine + 5-Phospho-alpha-D-ribose 1-diphosphate (R01229, EC 2.4.2.22, 2.4.2.8). Catalysed by hypoxanthine phosphoribosyltransferase: hpt; xanthine phosphoribosyltransferase: FCN78_03635.
  dGTP => dGMP. dGTP + H2O <=> dGMP + Diphosphate (R01855, EC 3.6.1.-). Catalysed by XTP/dITP diphosphohydrolase: rdgB (FCN78_11060).
  dGMP <=> Deoxyguanosine. dGMP + H2O <=> Deoxyguanosine + Orthophosphate (R01968, EC 3.1.3.5, 3.1.3.89). Catalysed by 5'-nucleotidase: FCN78_13335; 5'/3'-nucleotidase: surE; 5'-deoxynucleotidase: FCN78_09410; 5'-nucleotidase / UDP-sugar diphosphatase: FCN78_03980.
  dGMP <=> dGDP. ATP + dGMP <=> ADP + dGDP (R02090, EC 2.7.4.8). Catalysed by guanylate kinase: FCN78_00605.
  N6-Succino-2-amino-2'-deoxyadenylate => dZMP. N6-Succino-2-amino-2'-deoxyadenylate <=> dZMP + Fumarate (R12851, EC 4.3.2.2). Catalysed by adenylosuccinate lyase: purB.
  dZMP => dZDP. dZMP + ATP <=> dZDP + ADP (R12852, EC 2.7.4.8). Catalysed by guanylate kinase: FCN78_00605.
  dZDP => dZTP. dZDP + ATP <=> dZTP + ADP (R12853, EC 2.7.4.6). Catalysed by nucleoside-diphosphate kinase: FCN78_10105.
  Deoxyguanosine <=> Guanine. Deoxyguanosine + Orthophosphate <=> Guanine + 2-Deoxy-D-ribose 1-phosphate (R01969, EC 2.4.2.1). Catalysed by purine-nucleoside phosphorylase: deoD.
  dGTP => Deoxyguanosine. dGTP + H2O <=> Deoxyguanosine + Triphosphate (R01856, EC 3.1.5.1). Catalysed by dGTPase: FCN78_09405.
  GTP => GMP. GTP + H2O <=> GMP + Diphosphate (R00426, EC 3.6.1.9). Catalysed by nucleoside triphosphate diphosphatase: mazG.
  GTP => Guanosine 3'-diphosphate 5'-triphosphate. ATP + GTP <=> AMP + Guanosine 3'-diphosphate 5'-triphosphate (R00429, EC 2.7.6.5). Catalysed by GTP pyrophosphokinase: relA (FCN78_02770); GTP diphosphokinase / guanosine-3',5'-bis(diphosphate) 3'-diphosphatase: spoT (FCN78_00595), FCN78_13385.
  Guanosine 3'-diphosphate 5'-triphosphate <=> Guanosine 3',5'-bis(diphosphate). Guanosine 3'-diphosphate 5'-triphosphate + H2O <=> Guanosine 3',5'-bis(diphosphate) + Orthophosphate (R03409, EC 3.6.1.11, 3.6.1.40). Catalysed by exopolyphosphatase / guanosine-5'-triphosphate,3'-diphosphate pyrophosphatase: gppA (FCN78_00275), ppx (FCN78_10255).
  Guanosine 3',5'-bis(diphosphate) <=> GDP. Guanosine 3',5'-bis(diphosphate) + H2O <=> GDP + Diphosphate (R00336, EC 3.1.7.2). Catalysed by GTP diphosphokinase / guanosine-3',5'-bis(diphosphate) 3'-diphosphatase: spoT, FCN78_13385.
  GTP => 3',5'-Cyclic GMP. GTP <=> 3',5'-Cyclic GMP + Diphosphate (R00434, EC 4.6.1.1). Catalysed by adenylate cyclase, class 1: FCN78_12685.
  GTP => dGTP. GTP + Formate <=> dGTP + CO2 + H2O (R11633, EC 1.1.98.6). Catalysed by ribonucleoside-triphosphate reductase (formate): nrdD.
  ITP => IDP. ITP + H2O <=> IDP + Orthophosphate (R00719, EC 3.6.1.73). Catalysed by inosine/xanthosine triphosphatase: yjjX (FCN78_10460).
  IDP <=> ITP. ATP + IDP <=> ADP + ITP (R00722, EC 2.7.4.6). Catalysed by nucleoside-diphosphate kinase: FCN78_10105.
  ITP => IMP. ITP + H2O <=> IMP + Diphosphate (R00720, EC 3.6.1.66). Catalysed by XTP/dITP diphosphohydrolase: rdgB; nucleoside triphosphate diphosphatase: mazG.
  ADP-ribose => D-Ribose 5-phosphate. ADP-ribose + H2O <=> AMP + D-Ribose 5-phosphate (R01054, EC 3.6.1.13, 3.6.1.-). Catalysed by ADP-ribose diphosphatase: FCN78_11210, FCN78_13590; ADP compounds hydrolase: nudE (FCN78_12420).
  alpha-D-Ribose 1-phosphate <=> D-Ribose 5-phosphate (R01057, EC 5.4.2.2, 5.4.2.7). Catalysed by phosphoglucomutase: pgm (FCN78_04675); phosphopentomutase: FCN78_10510.
  XTP => Xanthosine 5'-phosphate. XTP + H2O <=> Xanthosine 5'-phosphate + Diphosphate (R02720, EC 3.6.1.66). Catalysed by XTP/dITP diphosphohydrolase: rdgB.
  dIDP <=> dITP. ATP + dIDP <=> ADP + dITP (R03530, EC 2.7.4.6). Catalysed by nucleoside-diphosphate kinase: FCN78_10105.
  dITP => 2'-Deoxyinosine 5'-phosphate. dITP + H2O <=> 2'-Deoxyinosine 5'-phosphate + Diphosphate (R03531, EC 3.6.1.66). Catalysed by XTP/dITP diphosphohydrolase: rdgB.
  2',3'-Cyclic AMP => 3'-AMP. 2',3'-Cyclic AMP + H2O <=> 3'-AMP (R03537, EC 3.1.4.16). Catalysed by 2',3'-cyclic-nucleotide 2'-phosphodiesterase / 3'-nucleotidase: FCN78_11595.
  3'-AMP => Adenosine. 3'-AMP + H2O <=> Adenosine + Orthophosphate (R01562, EC 3.1.3.6). Catalysed by 2',3'-cyclic-nucleotide 2'-phosphodiesterase / 3'-nucleotidase: FCN78_11595; 5'/3'-nucleotidase: surE.
  2',3'-Cyclic GMP => Guanosine 3'-phosphate. 2',3'-Cyclic GMP + H2O <=> Guanosine 3'-phosphate (R05135, EC 3.1.4.16). Catalysed by 2',3'-cyclic-nucleotide 2'-phosphodiesterase / 3'-nucleotidase: FCN78_11595.
  Guanosine 3'-phosphate => Guanosine. Guanosine 3'-phosphate + H2O <=> Guanosine + Orthophosphate (R02148, EC 3.1.3.6). Catalysed by 2',3'-cyclic-nucleotide 2'-phosphodiesterase / 3'-nucleotidase: FCN78_11595; 5'/3'-nucleotidase: surE.
  Sulfate => Adenylyl sulfate. ATP + Sulfate <=> Diphosphate + Adenylyl sulfate (R00529, EC 2.7.7.4). Catalysed by sulfate adenylyltransferase subunit 1: cysN (FCN78_08680), cysN (FCN78_11580); sulfate adenylyltransferase subunit 2: cysD (FCN78_08700), cysD (FCN78_11585).
  Adenylyl sulfate => 3'-Phosphoadenylyl sulfate. ATP + Adenylyl sulfate <=> ADP + 3'-Phosphoadenylyl sulfate (R00509, EC 2.7.1.25). Catalysed by adenylylsulfate kinase: cysC (FCN78_08690), cysC (FCN78_11570).

Modules complete in this genome
  De novo purine biosynthesis, PRPP + glutamine => IMP (M00048)
  Adenine ribonucleotide biosynthesis, IMP => ADP,ATP (M00049)
  Guanine ribonucleotide biosynthesis, IMP => GDP,GTP (M00050)
  Deoxyribonucleotide biosynthesis, ADP/GDP/CDP/UDP => dATP/dGTP/dCTP/dUTP (M00053)
  PRPP biosynthesis, ribose-5P => PRPP (M00005)
